Glyoxylate Metabolism in Streptomyces leeuwenhoekii C34 DSM 42122 NRRL B 24963
Subsystem of EMBL GEMs Streptomyces leeuwenhoekii C34 DSM 42122 NRRL B 24963, a genome-scale metabolic model of Streptomyces leeuwenhoekii C34 DSM 42122 NRRL B 24963. It holds 4 reactions and 4 genes.
The model file names no subsystems; reactions are grouped by the subsystem or pathway that their identifiers have in BiGG, VMH, KEGG or MetaCyc, so a group may be only a fragment of its pathway.

reaction | equation | compartment | EC | gene rule | PMID
GLXCL: Glyoxalate carboligase | 2 Glyoxylate + H+ -> 2-Hydroxy-3-oxopropanoate + CO2 | cytosol | 4.1.1.47 | WP_029385840.1 | -
GLYCK: Glycerate kinase | ATP + (R)-Glycerate -> 3-Phospho-D-glycerate + ADP + H+ | cytosol | 2.7.1.31 | WP_029381221.1 or WP_029382686.1 | -
GLYCLTDx: Glycolate dehydrogenase (NAD) | Glyoxylate + H+ + Nicotinamide adenine dinucleotide - reduced -> Glycolate + Nicotinamide adenine dinucleotide | cytosol | 1.1.1.79 | WP_029387521.1 | -
OXACOAL | ATP + Coenzyme A + Oxalate -> AMP + Oxalyl-CoA + Diphosphate | cytosol | 6.2.1.8 | - | -

Genes: WP_029385840.1, WP_029381221.1, WP_029382686.1, WP_029387521.1